Unwinding of DNA

Organism: Saccharomyces cerevisiae
Source: Reactome R-SCE-176974

Inferred computationally, by protein orthology, from the curated human pathway; names of forms and residue numbers follow that pathway's proteins.

PMID: 10834843, 15707891

Parent pathway: DNA strand elongation

Steps:

1. Formation of GINS complex
Reaction: PSF1 + PSF3 + SLD5 + PSF2 => GINS complex
Location: nucleoplasm
Where:
  GINS complex = complex of PSF1, SLD5, PSF3, PSF2
PMID: 17417653

Participating genes (4): PSF1, PSF2, PSF3, SLD5